One subsystem of Gemmobacter-aquarius (paromita98/RECONSTRUCTION-OF-GENOME-SCALE-METABOLIC-MODEL), a genome-scale metabolic model of Paragemmobacter aquarius: 44 reactions and 6 genes.

- ATP + CoA + Succinate ⇌ Phosphate + ADP + Succinyl-CoA in the cytosol. Succinate:CoA ligase (ADP-forming) (EC 6.2.1.5), encoded by (NZ_CP028918_1_2717133_2718323 or NZ_CP028918_1_3345120_3346265) and (NZ_CP028918_1_2719524_2720243 or NZ_CP028918_1_299156_299824 or NZ_CP028918_1_3346304_3347182).
- CoA + 3-Oxoadipyl-CoA → Acetyl-CoA + Succinyl-CoA in the cytosol. Succinyl-CoA:acetyl-CoA C-acyltransferase (EC 2.3.1.9, 2.3.1.16), no gene assigned.
- NAD + (S)-3-Hydroxybutyryl-CoA ⇌ H+ + NADH + Acetoacetyl-CoA in the cytosol. (S)-3-Hydroxybutanoyl-CoA:NAD+ oxidoreductase (EC 1.1.1.35), encoded by NZ_CP028918_1_3273665_3275830.
- H+ + ATP + CoA + Itaconate ⇌ Phosphate + ADP + Itaconyl-CoA in the cytosol. Itaconate:CoA ligase (ADP-forming) (EC 6.2.1.5), encoded by (NZ_CP028918_1_2717133_2718323 or NZ_CP028918_1_3345120_3346265) and (NZ_CP028918_1_2719524_2720243 or NZ_CP028918_1_299156_299824 or NZ_CP028918_1_3346304_3347182).
- 3-Hydroxypropanoyl-CoA ⇌ H2O + Acrylyl-CoA in the cytosol. 3-Hydroxypropionyl-CoA hydro-lyase (EC 4.2.1.17), encoded by NZ_CP028918_1_3273665_3275830.
- 3-Hydroxyisovaleryl-CoA ⇌ H2O + H+ + Dimethylacryloyl-CoA in the cytosol. 3-Hydroxyisopentyl-CoA hydro-lyase (EC 4.2.1.17), encoded by NZ_CP028918_1_3273665_3275830.
- (S)-3-Hydroxydodecanoyl-CoA ⇌ H2O + (2E)-Dodecenoyl-CoA in the cytosol. (S)-3-Hydroxydodecanoyl-CoA hydro-lyase (EC 4.2.1.17), encoded by NZ_CP028918_1_3273665_3275830.
- 2-methyl-3-hydroxy-butyryl-CoA ⇌ H2O + Tiglyl-CoA in the cytosol. (2S,3S)-3-Hydroxy-2-methylbutanoyl-CoA hydro-liase (EC 4.2.1.17), encoded by NZ_CP028918_1_3273665_3275830.
- H2O + H+ + Tiglyl-CoA ⇌ 3-Hydroxy-2-methyl-butyryl-CoA in the cytosol. Enoyl-CoA-hydratase-1 (EC 4.2.1.17), encoded by NZ_CP028918_1_3273665_3275830.
- H2O + Methacrylyl-CoA ⇌ (S)-3-Hydroxyisobutyryl-CoA in the cytosol. (S)-3-Hydroxyisobutyryl-CoA hydro-lyase (EC 4.2.1.17), encoded by NZ_CP028918_1_3273665_3275830.
- NAD + (S)-3-Hydroxyhexadecanoyl-CoA ⇌ H+ + NADH + 3-Oxopalmitoyl-CoA in the cytosol. (S)-3-Hydroxyhexadecanoyl-CoA:NAD+ oxidoreductase (EC 1.1.1.35), encoded by NZ_CP028918_1_3273665_3275830.
- (S)-3-Hydroxyhexadecanoyl-CoA ⇌ H2O + (2E)-Hexadecenoyl-CoA in the cytosol. (S)-3-Hydroxyhexadecanoyl-CoA hydro-lyase (EC 4.2.1.17), encoded by NZ_CP028918_1_3273665_3275830.
- NAD + (S)-3-Hydroxydodecanoyl-CoA ⇌ H+ + NADH + 3-Oxododecanoyl-CoA in the cytosol. (S)-3-Hydroxydodecanoyl-CoA:NAD+ oxidoreductase (EC 1.1.1.35), encoded by NZ_CP028918_1_3273665_3275830.
- NAD + (S)-Hydroxydecanoyl-CoA ⇌ H+ + NADH + 3-Oxodecanoyl-CoA in the cytosol. (S)-Hydroxydecanoyl-CoA:NAD+ oxidoreductase (EC 1.1.1.35), encoded by NZ_CP028918_1_3273665_3275830.
- (S)-Hydroxydecanoyl-CoA ⇌ H2O + (2E)-Decenoyl-CoA in the cytosol. (S)-Hydroxydecanoyl-CoA hydro-lyase (EC 4.2.1.17), encoded by NZ_CP028918_1_3273665_3275830.
- NAD + (S)-Hydroxyoctanoyl-CoA ⇌ H+ + NADH + 3-Oxooctanoyl-CoA in the cytosol. (S)-Hydroxyoctanoyl-CoA:NAD+ oxidoreductase (EC 1.1.1.35), encoded by NZ_CP028918_1_3273665_3275830.
- (S)-Hydroxyoctanoyl-CoA ⇌ H2O + (2E)-Octenoyl-CoA in the cytosol. (S)-Hydroxyoctanoyl-CoA hydro-lyase (EC 4.2.1.17), encoded by NZ_CP028918_1_3273665_3275830.
- NAD + (S)-Hydroxyhexanoyl-CoA ⇌ H+ + NADH + 3-Oxohexanoyl-CoA in the cytosol. (S)-Hydroxyhexanoyl-CoA:NAD+ oxidoreductase (EC 1.1.1.35), encoded by NZ_CP028918_1_3273665_3275830.
- (S)-Hydroxyhexanoyl-CoA ⇌ H2O + (2E)-Hexenoyl-CoA in the cytosol. (S)-Hydroxyhexanoyl-CoA hydro-lyase (EC 4.2.1.17), encoded by NZ_CP028918_1_3273665_3275830.
- NAD + 3alpha,7alpha,24-Trihydroxy-5beta-cholestanoyl-CoA ⇌ H+ + NADH + 3alpha,7alpha-Dihydroxy-5beta-24-oxocholestanoyl-CoA in the cytosol. 3alpha,7alpha,24-trihydroxy-5beta-cholestanoyl-CoA:NAD+ oxidoreductase (EC 1.1.1.35), encoded by NZ_CP028918_1_3273665_3275830.
- NAD + 3alpha,7alpha,12alpha,24-Tetrahydroxy-5beta-cholestanoyl-CoA ⇌ H+ + NADH + 3alpha,7alpha,12alpha-Trihydroxy-5beta-24-oxocholestanoyl-CoA in the cytosol. 3alpha,7alpha,12alpha,24-tetrahydroxy-5beta-cholestanoyl-CoA:NAD+ oxidoreductase (EC 1.1.1.35), encoded by NZ_CP028918_1_3273665_3275830.
- NAD + (24R,25R)-3alpha,7alpha,12alpha,24-Tetrahydroxy-5beta-cholestan-26- oyl-CoA ⇌ H+ + NADH + 3alpha,7alpha,12alpha-Trihydroxy-5beta-24-oxocholestanoyl-CoA in the cytosol. 3alpha,7alpha,12alpha,24-tetrahydroxy-5beta-cholestanoyl-CoA:NAD+ oxidoreductase (EC 1.1.1.35), encoded by NZ_CP028918_1_3273665_3275830.
- NAD + (Hydroxymethylphenyl)succinyl-CoA ⇌ H+ + NADH + Benzoylsuccinyl-CoA in the cytosol. (3S)-3-Hydroxyacyl-CoA:NAD+ oxidoreductase (EC 1.1.1.35), encoded by NZ_CP028918_1_3273665_3275830.
- H2O + cis-2-Methyl-5-isopropylhexa-2,5-dienoyl-CoA ⇌ 3-Hydroxy-2,6-dimethyl-5-methylene-heptanoyl-CoA in the cytosol. cis-2-Methyl-5-isopropylhexa-2,5-dienoyl-CoA hydro-lyase (EC 4.2.1.17), encoded by NZ_CP028918_1_3273665_3275830.
- H2O + trans-2-Methyl-5-isopropylhexa-2,5-dienoyl-CoA ⇌ 3-Hydroxy-2,6-dimethyl-5-methylene-heptanoyl-CoA in the cytosol. trans-2-Methyl-5-isopropylhexa-2,5-dienoyl-CoA hydro-lyase (EC 4.2.1.17), encoded by NZ_CP028918_1_3273665_3275830.
- H+ + NADH + 3-Oxoadipyl-CoA → NAD + (3S)-3-Hydroxyadipyl-CoA in the cytosol. (S)-3-hydroxyacyl-CoA:NAD+ oxidoreductase (EC 1.1.1.35), encoded by NZ_CP028918_1_3273665_3275830.
- H2O + 5-Carboxy-2-pentenoyl-CoA ⇌ H+ + (3S)-3-Hydroxyadipyl-CoA in the cytosol. (3S)-3-hydroxyacyl-CoA hydro-lyase (EC 4.2.1.17), encoded by NZ_CP028918_1_3273665_3275830.
- NAD + (S)-3-Hydroxyacyl-CoA ⇌ H+ + NADH + 3-Oxoacyl-CoA in the cytosol. (3S)-3-Hydroxyacyl-CoA:NAD+ oxidoreductase (EC 1.1.1.35), encoded by NZ_CP028918_1_3273665_3275830.
- (S)-3-Hydroxyacyl-CoA ⇌ H2O + trans-2-Enoyl-CoA in the cytosol. (3S)-3-Hydroxyacyl-CoA hydro-lyase (EC 4.2.1.17), encoded by NZ_CP028918_1_3273665_3275830.
- (R)-3-Hydroxyacyl-CoA ⇌ H2O + cis-2,3-Dehydroacyl-CoA in the cytosol. (3R)-3-Hydroxyacyl-CoA hydro-lyase (EC 4.2.1.17), encoded by NZ_CP028918_1_3273665_3275830.
- H+ + NADH + 3-Oxotetradecanoyl-CoA → NAD + (S)-3-Hydroxytetradecanoyl-CoA in the cytosol. (S)-3-Hydroxytetradecanoyl-CoA:NAD+ oxidoreductase (EC 1.1.1.35), encoded by NZ_CP028918_1_3273665_3275830.
- (S)-3-Hydroxytetradecanoyl-CoA ⇌ H2O + (2E)-Tetradecenoyl-CoA in the cytosol. (S)-3-Hydroxytetradecanoyl-CoA hydro-lyase (EC 4.2.1.17), encoded by NZ_CP028918_1_3273665_3275830.
- 3-Hydroxy-OPC8-CoA ⇌ H2O + trans-2-Enoyl-OPC8-CoA in the cytosol. rxn07679 (EC 4.2.1.17), encoded by NZ_CP028918_1_3273665_3275830.
- NAD + 3-Hydroxy-OPC8-CoA ⇌ H+ + NADH + 3-Oxo-OPC8-CoA in the cytosol. rxn07680 (EC 1.1.1.35), encoded by NZ_CP028918_1_3273665_3275830.
- 3-Hydroxy-OPC6-CoA ⇌ H2O + trans-2-Enoyl-OPC6-CoA in the cytosol. rxn07683 (EC 4.2.1.17), encoded by NZ_CP028918_1_3273665_3275830.
- NAD + 3-Hydroxy-OPC6-CoA ⇌ H+ + NADH + 3-Oxo-OPC6-CoA in the cytosol. rxn07684 (EC 1.1.1.35), encoded by NZ_CP028918_1_3273665_3275830.
- 3-Hydroxy-OPC4-CoA ⇌ H2O + trans-2-Enoyl-OPC4-CoA in the cytosol. rxn07687 (EC 4.2.1.17), encoded by NZ_CP028918_1_3273665_3275830.
- NAD + 3-Hydroxy-OPC4-CoA ⇌ H+ + NADH + 3-Oxo-OPC4-CoA in the cytosol. rxn07688 (EC 1.1.1.35), encoded by NZ_CP028918_1_3273665_3275830.
- H2O + (2E)-5-Methylhexa-2,4-dienoyl-CoA ⇌ 3-Hydroxy-5-methylhex-4-enoyl-CoA in the cytosol. 3-hydroxy-5-methylhex-4-enoyl-CoA hydro-lyase (EC 4.2.1.17), encoded by NZ_CP028918_1_3273665_3275830.
- NAD + 3-Hydroxy-5-methylhex-4-enoyl-CoA ⇌ H+ + NADH + 5-Methyl-3-oxo-4-hexenoyl-CoA in the cytosol. 3-hydroxy-5-methylhex-4-enoyl-CoA:NAD+ oxidoreductase (EC 1.1.1.35), encoded by NZ_CP028918_1_3273665_3275830.
- (S)-3-Hydroxyoctadecanoyl-CoA ⇌ H2O + (2E)-Octadecenoyl-CoA in the cytosol. 3-hydroxyacyl-CoA dehydratase (3-hydroxyoctadecanoyl-CoA) (EC 4.2.1.17), encoded by NZ_CP028918_1_3273665_3275830.
- NAD + (S)-3-Hydroxyoctadecanoyl-CoA → H+ + NADH + 3-Oxostearoyl-CoA in the cytosol. 3-hydroxyacyl-CoA dehydrogenase (3-oxooctadecanoyl-CoA) (EC 1.1.1.35), encoded by NZ_CP028918_1_3273665_3275830.
- H2O + H+ + Methacrylyl-CoA ⇌ 3-Hydroxyisobutyryl-CoA in the cytosol. Enoyl-CoA hydratase (EC 4.2.1.17), encoded by NZ_CP028918_1_3273665_3275830.
- NAD + (2R)-3-hydroxy-2-methylpropanoate ⇌ H+ + NADH + (2S)-2-methyl-3-oxopropanoate in the cytosol. 3-Hydroxy-2-methylpropanoate:NAD+ oxidoreductase (EC 1.1.1.35), encoded by NZ_CP028918_1_3273665_3275830.

Subsystem: adipate biosynthesis